Organism: Caldicellulosiruptor obsidiansis OB47. Proteins placed by automatic annotation (unreviewed entries).

Sub-pathway: chorismate from D-erythrose 4-phosphate and phosphoenolpyruvate
Step 3 of 7: 3-dehydroquinate dehydratase (EC 4.2.1.10). Genes: aroQ (COB47_0887, D9TJL4)
  3-dehydroquinate = 3-dehydroshikimate + H2O [RHEA:21096]
Step 4 of 7: shikimate dehydrogenase (NADP(+)) (EC 1.1.1.25). Genes: aroE (COB47_1697, D9TFK6)
  shikimate + NADP(+) = 3-dehydroshikimate + NADPH + H(+) [RHEA:17737]
Step 5 of 7: shikimate kinase (EC 2.7.1.71). Genes: aroK (COB47_0885, D9TJL2)
  shikimate + ATP = 3-phosphoshikimate + ADP + H(+) [RHEA:13121]
Step 6 of 7: 3-phosphoshikimate 1-carboxyvinyltransferase (EC 2.5.1.19). Genes: aroA (COB47_0780, D9TJB0)
  3-phosphoshikimate + phosphoenolpyruvate = 5-O-(1-carboxyvinyl)-3-phosphoshikimate + phosphate [RHEA:21256]
Step 7 of 7: chorismate synthase (EC 4.2.3.5). Genes: aroC (COB47_1278, D9TKN8)
  5-O-(1-carboxyvinyl)-3-phosphoshikimate = chorismate + phosphate [RHEA:21020]

Pathway: chorismate biosynthesis (metabolic intermediate biosynthesis) in Caldicellulosiruptor obsidiansis OB47.
